# Pyruvate metabolism - Lutra lutra (Eurasian river otter)
KEGG pathway llv00620
Organism: Lutra lutra (Eurasian river otter) (Eukaryotes > Animals > Mammals > Carnivora)
The steps and any description are KEGG's general ones. This genome's genes are matched to them by orthology.
Class: Metabolism > Carbohydrate metabolism

## Pyruvate oxidation, pyruvate => acetyl-CoA (module M00307, complete in this genome)
1. Pyruvate + Thiamin diphosphate => 2-(alpha-Hydroxyethyl)thiamine diphosphate. Pyruvate + Thiamin diphosphate <=> 2-(alpha-Hydroxyethyl)thiamine diphosphate + CO2 (R00014, EC 1.2.4.1). Catalysed by pyruvate dehydrogenase E1 component subunit alpha: PDHA1 (125091627), PDHA2 (125094265); pyruvate dehydrogenase E1 component subunit beta: PDHB (125078360).
2. 2-(alpha-Hydroxyethyl)thiamine diphosphate + Enzyme N6-(lipoyl)lysine <=> [Dihydrolipoyllysine-residue acetyltransferase] S-acetyldihydrolipoyllysine + Thiamin diphosphate (R03270, EC 1.2.4.1). Catalysed by pyruvate dehydrogenase E1 component subunit alpha: PDHA1, PDHA2; pyruvate dehydrogenase E1 component subunit beta: PDHB.
3. [Dihydrolipoyllysine-residue acetyltransferase] S-acetyldihydrolipoyllysine <=> Acetyl-CoA + Enzyme N6-(dihydrolipoyl)lysine. Acetyl-CoA + Enzyme N6-(dihydrolipoyl)lysine <=> CoA + [Dihydrolipoyllysine-residue acetyltransferase] S-acetyldihydrolipoyllysine (R02569, EC 2.3.1.12). Catalysed by pyruvate dehydrogenase E2 component (dihydrolipoyllysine-residue acetyltransferase): DLAT (125110330).
- Alternative to steps 1-3: Pyruvate => Acetyl-CoA. Pyruvate + CoA + NAD+ <=> Acetyl-CoA + CO2 + NADH + H+ (R00209, EC 1.2.1.104). Catalysed by pyruvate dehydrogenase E1 component subunit alpha: PDHA1, PDHA2; pyruvate dehydrogenase E1 component subunit beta: PDHB; dihydrolipoyl dehydrogenase: DLD (125081311); pyruvate dehydrogenase E2 component (dihydrolipoyllysine-residue acetyltransferase): DLAT.
4. Enzyme N6-(dihydrolipoyl)lysine <=> Enzyme N6-(lipoyl)lysine. Enzyme N6-(dihydrolipoyl)lysine + NAD+ <=> Enzyme N6-(lipoyl)lysine + NADH + H+ (R07618, EC 1.8.1.4). Catalysed by dihydrolipoyl dehydrogenase: DLD.

## Further reactions
- (S)-Malate <=> Pyruvate + CO2. (S)-Malate + NADP+ <=> Pyruvate + CO2 + NADPH + H+ (R00216, EC 1.1.1.40). Catalysed by malate dehydrogenase (oxaloacetate-decarboxylating)(NADP+): ME3 (125078940), ME1 (125102327).
- Oxaloacetate <=> (S)-Malate. (S)-Malate + NAD+ <=> Oxaloacetate + NADH + H+ (R00342, EC 1.1.1.37). Catalysed by malate dehydrogenase: 125097990, MDH1 (125108491); malate dehydrogenase: MDH2 (125090971).
- Phosphoenolpyruvate => Pyruvate. ATP + Pyruvate <=> ADP + Phosphoenolpyruvate (R00200, EC 2.7.1.40). Catalysed by pyruvate kinase: PKM (125105357); pyruvate kinase isozymes R/L: PKLR (125086191).
- Acetyl phosphate => Acetate. Acetyl phosphate + H2O <=> Acetate + Orthophosphate (R00317, EC 3.6.1.7). Catalysed by acylphosphatase: ACYP1 (125104593), ACYP2 (125109122).
- Acetyl-CoA => Acetate. Acetyl-CoA + H2O <=> CoA + Acetate (R00227, EC 3.1.2.1). Catalysed by acetyl-CoA hydrolase: ACOT12 (125101077).
- Acetate <=> Acetyl adenylate. ATP + Acetate <=> Diphosphate + Acetyl adenylate (R00316, EC 6.2.1.1). Catalysed by acetyl-CoA synthetase: ACSS2 (125108374), ACSS1 (125108731).
- Acetyl adenylate <=> Acetyl-CoA. Acetyl adenylate + CoA <=> AMP + Acetyl-CoA (R00236, EC 6.2.1.1). Catalysed by acetyl-CoA synthetase: ACSS2, ACSS1.
- Acetyl-CoA => Acetoacetyl-CoA. 2 Acetyl-CoA <=> CoA + Acetoacetyl-CoA (R00238, EC 2.3.1.9). Catalysed by acetyl-CoA C-acetyltransferase: ACAT1 (125079946), ACAT2 (125101877).
- (S)-Malate <=> Pyruvate. (S)-Malate + NAD+ <=> Pyruvate + CO2 + NADH + H+ (R00214, EC 1.1.1.38). Catalysed by malate dehydrogenase (oxaloacetate-decarboxylating): ME2 (125081992).
- Pyruvate => Oxaloacetate. ATP + Pyruvate + HCO3- <=> ADP + Orthophosphate + Oxaloacetate (R00344, EC 6.4.1.1). Catalysed by pyruvate carboxylase: PC (125079508).
- Acetyl-CoA => Malonyl-CoA. ATP + Acetyl-CoA + HCO3- <=> ADP + Orthophosphate + Malonyl-CoA (R00742, EC 6.4.1.2). Catalysed by acetyl-CoA carboxylase / biotin carboxylase 2: ACACB (125081691); acetyl-CoA carboxylase / biotin carboxylase 1: ACACA (125087711).
- (R)-Lactate => Pyruvate. (R)-Lactate + 2 Ferricytochrome c <=> Pyruvate + 2 Ferrocytochrome c + 2 H+ (R00197, EC 1.1.2.4). Catalysed by D-lactate dehydrogenase (cytochrome): LDHD (125089500).
- Phosphoenolpyruvate => Pyruvate. Nucleoside triphosphate + Pyruvate <=> NDP + Phosphoenolpyruvate (R02320, EC 2.7.1.40). Catalysed by pyruvate kinase: PKM; pyruvate kinase isozymes R/L: PKLR.
- Oxaloacetate <=> Phosphoenolpyruvate. GTP + Oxaloacetate <=> GDP + Phosphoenolpyruvate + CO2 (R00431, EC 4.1.1.32). Catalysed by phosphoenolpyruvate carboxykinase (GTP): PCK2 (125104311), PCK1 (125109569).
- Oxaloacetate <=> Phosphoenolpyruvate. ITP + Oxaloacetate <=> IDP + Phosphoenolpyruvate + CO2 (R00726, EC 4.1.1.32). Catalysed by phosphoenolpyruvate carboxykinase (GTP): PCK2, PCK1.
- (S)-Malate <=> Fumarate. (S)-Malate <=> Fumarate + H2O (R01082, EC 4.2.1.2). Catalysed by fumarate hydratase, class II: FH (125086019).
- (S)-Lactate <=> Pyruvate. (S)-Lactate + NAD+ <=> Pyruvate + NADH + H+ (R00703, EC 1.1.1.27). Catalysed by L-lactate dehydrogenase: 125078725, LDHC (125078726), 125092209, 125093622, 125095937, 125095952, 125095981, 125102305, 125105385, LDHB (125107199), 125109100, 125109539.
- Ethanol <=> Acetaldehyde. Ethanol + NADP+ <=> Acetaldehyde + NADPH + H+ (R00746, EC 1.1.1.2). Catalysed by alcohol dehydrogenase (NADP+): AKR1A1 (125098752).
- Acetaldehyde <=> Acetate. Acetaldehyde + NAD+ + H2O <=> Acetate + NADH + H+ (R00710, EC 1.2.1.3). Catalysed by aldehyde dehydrogenase (NAD+): ALDH2 (125082575), ALDH1B1 (125084014), 125084045, ALDH3A2 (125086830), 125088409, ALDH16A1 (125089050); aldehyde dehydrogenase family 9 member A1: ALDH9A1 (125086052); aldehyde dehydrogenase family 7 member A1: ALDH7A1 (125100356).
- Ethanol <=> Acetaldehyde. Ethanol + NAD+ <=> Acetaldehyde + NADH + H+ (R00754, EC 1.1.1.1). Catalysed by S-(hydroxymethyl)glutathione dehydrogenase / alcohol dehydrogenase: 125093200, 125105545; alcohol dehydrogenase 1/7: 125093203; alcohol dehydrogenase 6: 125093205; alcohol dehydrogenase 4: ADH4 (125093201).
- (R)-S-Lactoylglutathione => (R)-Lactate. (R)-S-Lactoylglutathione + H2O <=> Glutathione + (R)-Lactate (R01736, EC 3.1.2.6). Catalysed by hydroxyacylglutathione hydrolase: HAGH (125090186).
- (R)-Lactaldehyde <=> Methylglyoxal. (R)-Lactaldehyde + NAD+ <=> Methylglyoxal + NADH + H+ (R02527, EC 1.1.1.79). Catalysed by glyoxylate/hydroxypyruvate reductase: GRHPR (125083140).
- (R)-S-Lactoylglutathione <=> Methylglyoxal. (R)-S-Lactoylglutathione <=> Glutathione + Methylglyoxal (R02530, EC 4.4.1.5). Catalysed by lactoylglutathione lyase: 125101004, GLO1 (125103168).

## Other genes on the map
- 125109461: fumarylacetoacetate hydrolase domain-containing protein 2A [K29029; EC 5.3.2.2]

## Modules complete in this genome
- Pyruvate oxidation, pyruvate => acetyl-CoA (M00307)
